# Protein biosynthesis > organelle machinery > mitochondrial ribosome > large ribosomal subunit proteome > component mtRPL30

Organism: Solanum lycopersicum
Source: MapMan bin assignment (PLAZA 5.0)

Genes assigned to this bin (1):
- Solyc02g068770.4

Identifier: 17.7.1.1.27
Parent bin: Protein biosynthesis > organelle machinery > mitochondrial ribosome > large ribosomal subunit proteome
